One subsystem of Vibrio_splendidus_S52_bc47_testmultiplegenomes (TheMEMOLab/SalmonMicrobialGenomeAtlas_SMGA), a genome-scale metabolic model of Vibrio splendidus: 5 reactions and 7 genes.
The model file names no subsystems; reactions are grouped by the subsystem or pathway that their identifiers have in BiGG, VMH, KEGG or MetaCyc, so a group may be only a fragment of its pathway.

1. adenylyl molybdopterin molybdate molybdate transferase AMP forming, EC 2.10.1.1
   H+ + Molybdate + 5'-O-{[({[(5aR,8R,9aR)-2-amino-4-oxo-6-sulfanyl-7-sulfido-3,5,5a,8,9a,10-hexahydro-4H-pyrano[3,2-g]pteridin-8-yl]methoxy}phosphinato)oxy]phosphinato}adenosine → H2O + AMP + Mo-molybdopterin  (cytosol)
   Genes: Vibrio_splendidus_S52_bc47__testmultiplegenomes.RAST.CDS.3728 or Vibrio_splendidus_S52_bc47__testmultiplegenomes.RAST.CDS.2560

2. adenylyltransferase and sulfurtransferase MOCS3, EC 2.7.7.80
   Diphosphate + Carboxyadenylated-MPT-synthases → ATP + cpd27484  (cytosol)
   Genes: Vibrio_splendidus_S52_bc47__testmultiplegenomes.RAST.CDS.3729 or Vibrio_splendidus_S52_bc47__testmultiplegenomes.RAST.CDS.1114

3. thiocarboxylated molybdopterin synthase cyclic pyranopterin monophosphate sulfurtransferase, EC 2.8.1.12
   2 cpd27484 + M02488 → H2O + 8-amino-2,12,12-trihydroxy-4,4a,5a,6,9,10,11,11a,12,12a-decahydro-[1,3,2]dioxaphosphinino[4',5':5,6]pyrano[3,2-g]pteridine 2-oxide + 2 Thiocarboxylated-MPT-synthases  (cytosol)
   Genes: Vibrio_splendidus_S52_bc47__testmultiplegenomes.RAST.CDS.2023

4. R_rxn45996, EC 4.6.1.17
   H2O + (8S)-3',8-cyclo-7,8-dihydroguanosine 5'-triphosphate ⇌ Diphosphate + 8-amino-2,12,12-trihydroxy-4,4a,5a,6,9,10,11,11a,12,12a-decahydro-[1,3,2]dioxaphosphinino[4',5':5,6]pyrano[3,2-g]pteridine 2-oxide  (cytosol)
   Genes: Vibrio_splendidus_S52_bc47__testmultiplegenomes.RAST.CDS.2021

5. R_rxn45425, EC 4.1.99.22
   S-Adenosyl-L-methionine + GTP + A(H2) ⇌ H+ + L-Methionine + 5'-Deoxyadenosine + an oxidized electron carrier + (8S)-3',8-cyclo-7,8-dihydroguanosine 5'-triphosphate  (cytosol)
   Genes: Vibrio_splendidus_S52_bc47__testmultiplegenomes.RAST.CDS.2019

Subsystem: molybdenum cofactor biosynthesis